MapMan bin: Protein homeostasis > ubiquitin-proteasome system > ubiquitin-fold protein deconjugation > RUB deconjugation > deneddylase activities
Species: Phyllostachys edulis
Database: MapMan bin assignment (PLAZA 5.0)
Identifier: 19.2.3.3.2
Parent bin: Protein homeostasis > ubiquitin-proteasome system > ubiquitin-fold protein deconjugation > RUB deconjugation
Child terms with annotated genes: Protein homeostasis > ubiquitin-proteasome system > ubiquitin-fold protein deconjugation > RUB deconjugation > deneddylase activities > hydrolase (UCH1/2) (4); Protein homeostasis > ubiquitin-proteasome system > ubiquitin-fold protein deconjugation > RUB deconjugation > deneddylase activities > hydrolase (UCH3) (4)

Protein homeostasis > ubiquitin-proteasome system > ubiquitin-fold protein deconjugation > RUB deconjugation > deneddylase activities > hydrolase (UCH1/2) (4):
PH02Gene04811, PH02Gene10912, PH02Gene16283, PH02Gene34566

Protein homeostasis > ubiquitin-proteasome system > ubiquitin-fold protein deconjugation > RUB deconjugation > deneddylase activities > hydrolase (UCH3) (4):
- PH02Gene00379
- PH02Gene27450
- PH02Gene28934
- PH02Gene40375
